# Bostr.3288s0141 targets

Organism: Boechera stricta
Source: PlantRegMap
Method: promoter motif matches that lie in conserved elements or pass the FunTFBS conservation filter

Targets with a functional binding site (FunTFBS) (40):
Bostr.0124s0058 Bostr.0556s0085 Bostr.0556s0246 Bostr.0597s0098 Bostr.0597s0099 Bostr.10040s0060 Bostr.10064s0016 Bostr.10064s0017 Bostr.10273s0160 Bostr.11793s0083 Bostr.13129s0281 Bostr.13671s0302 Bostr.14419s0028 Bostr.1460s0202 Bostr.15774s0211 Bostr.19424s0198 Bostr.20055s0075 Bostr.20505s0178 Bostr.2128s0123 Bostr.2128s0124 Bostr.23794s0433 Bostr.25219s0285 Bostr.25219s0398 Bostr.25463s0081 Bostr.26675s0113
Bostr.26675s0445 Bostr.26833s0447 Bostr.26833s0573 Bostr.28625s0124 Bostr.28625s0215 Bostr.29268s0004 Bostr.29268s0013 Bostr.3288s0055 Bostr.6864s0168 Bostr.7365s0058 Bostr.7867s0381 Bostr.7867s0648 Bostr.7867s1198 Bostr.7867s1574 Bostr.7867s1581

Targets with a motif in a conserved element (212):
Bostr.18351s0239 Bostr.19427s0059 Bostr.5325s0100 Bostr.19424s0350 Bostr.22252s0005 Bostr.26675s0346 Bostr.3148s0152 Bostr.18473s0098 Bostr.25219s0511 Bostr.26527s0255 Bostr.20129s0204 Bostr.25542s0170 Bostr.10273s0197 Bostr.5022s0118 Bostr.2902s0044 Bostr.18473s0090 Bostr.23794s0487 Bostr.10273s0054 Bostr.0556s0279 Bostr.13671s0209 Bostr.19424s0134 Bostr.22252s0108 Bostr.5763s0023 Bostr.19427s0026 Bostr.0597s0175
Bostr.7867s0740 Bostr.7128s0385 Bostr.2902s0022 Bostr.30275s0475 Bostr.20129s0070 Bostr.30275s0240 Bostr.19424s0990 Bostr.13129s0105 Bostr.23794s0568 Bostr.12659s0151 Bostr.28625s0070 Bostr.7867s0917 Bostr.23794s0478 Bostr.13129s0234 Bostr.13129s0497 Bostr.9017s0018 Bostr.7128s0563 Bostr.18473s0011 Bostr.6758s0038 Bostr.28625s0030 Bostr.26527s0471 Bostr.23794s0555 Bostr.19424s0670 Bostr.12659s0144 Bostr.20129s0069
Bostr.19424s0421 Bostr.7128s0193 Bostr.2128s0171 Bostr.7867s1199 Bostr.18351s0387 Bostr.7128s0519 Bostr.2902s0356 Bostr.30275s0178 Bostr.26833s0102 Bostr.10273s0098 Bostr.26527s0234 Bostr.10273s0090 Bostr.7365s0015 Bostr.20505s0065 Bostr.0556s0060 Bostr.24340s0005 Bostr.25993s0185 Bostr.13671s0186 Bostr.26675s0347 Bostr.7903s0063 Bostr.23794s0528 Bostr.0568s0017 Bostr.2983s0088 Bostr.25219s0115 Bostr.5022s0083
Bostr.7903s0066 Bostr.22252s0107 Bostr.18473s0024 Bostr.0556s0499 Bostr.18351s0418 Bostr.3640s0166 Bostr.7128s0158 Bostr.22252s0161 Bostr.20129s0325 Bostr.28625s0117 Bostr.18351s0386 Bostr.30275s0257 Bostr.26833s0205 Bostr.7867s0299 Bostr.10273s0186 Bostr.25542s0027 Bostr.13671s0294 Bostr.0568s0046 Bostr.15697s0432 Bostr.25993s0047 Bostr.23794s0211 Bostr.18351s0297 Bostr.30275s0376 Bostr.0124s0180 Bostr.5325s0057
Bostr.1460s0165 Bostr.18473s0195 Bostr.24513s0058 Bostr.7867s0205 Bostr.20903s0103 Bostr.20129s0542 Bostr.13158s0308 Bostr.20903s0121 Bostr.0556s0640 Bostr.0568s0269 Bostr.7128s0463 Bostr.29344s0006 Bostr.7128s0278 Bostr.13671s0078 Bostr.11568s0014 Bostr.13671s0342 Bostr.23794s0413 Bostr.2570s0151 Bostr.5325s0128 Bostr.13158s0080 Bostr.30275s0415 Bostr.6758s0017 Bostr.7867s0288 Bostr.13158s0018 Bostr.19046s0026
Bostr.25517s0001 Bostr.20055s0027 Bostr.15697s0345 Bostr.0597s0176 Bostr.20055s0065 Bostr.10199s0140 Bostr.7867s1359 Bostr.7128s0381 Bostr.7867s1514 Bostr.6864s0119 Bostr.15774s0281 Bostr.13158s0321 Bostr.29827s0165 Bostr.7867s0066 Bostr.26833s0344 Bostr.26833s0761 Bostr.4824s0043 Bostr.0556s0449 Bostr.10273s0053 Bostr.13129s0396 Bostr.19424s0889 Bostr.19424s0534 Bostr.15774s0233 Bostr.30275s0172 Bostr.13129s0443
Bostr.7128s0091 Bostr.3148s0193 Bostr.30275s0239 Bostr.5022s0030 Bostr.6251s0005 Bostr.30275s0093 Bostr.18351s0347 Bostr.23794s0820 Bostr.7867s0279 Bostr.19424s0311 Bostr.7867s0838 Bostr.13671s0215 Bostr.12659s0275 Bostr.10199s0054 Bostr.28625s0320 Bostr.0568s0029 Bostr.18351s0441 Bostr.19424s0678 Bostr.7903s0062 Bostr.15697s0391 Bostr.15654s0058 Bostr.6251s0053 Bostr.0568s0470 Bostr.15774s0267 Bostr.10273s0031
Bostr.19424s0991 Bostr.22252s0074 Bostr.6251s0046 Bostr.23997s0009 Bostr.13671s0472 Bostr.10064s0060 Bostr.20903s0102 Bostr.9345s0015 Bostr.10273s0153 Bostr.0568s0374 Bostr.26833s0854 Bostr.13671s0343 Bostr.13129s0455 Bostr.7867s0365 Bostr.6251s0097 Bostr.7867s0147 Bostr.3640s0095 Bostr.13671s0369 Bostr.7867s0046 Bostr.7867s1611 Bostr.2902s0088 Bostr.25219s0497 Bostr.19046s0027 Bostr.14419s0037 Bostr.30275s0476
Bostr.15697s0236 Bostr.7867s1034 Bostr.0568s0101 Bostr.28625s0301 Bostr.20129s0302 Bostr.7903s0158 Bostr.23794s0501 Bostr.30275s0023 Bostr.19046s0058 Bostr.15697s0231 Bostr.14881s0003 Bostr.2392s0036
